Tryptophan metabolism - Gordonia abscondita MP11Mi
KEGG pathway gabs00380
Organism: Gordonia abscondita MP11Mi
Projected from a reference pathway through KEGG orthologs, so not all of it need apply to this organism.
Only part of this genome's gene assignments is listed here.
Class: Metabolism > Amino acid metabolism

## Reactions
* 3-Hydroxyanthranilate => Cinnavalininate. 2 3-Hydroxyanthranilate + 4 Oxygen <=> Cinnavalininate + 2 Superoxide + 2 Hydrogen peroxide + 2 H+ (R02670, EC 1.11.1.6). Catalysed by catalase: katA (MP11Mi_12150).
* 2-Oxoadipate => Glutaryl-CoA. 2-Oxoadipate + CoA + NAD+ <=> Glutaryl-CoA + CO2 + NADH + H+ (R01933, EC 1.2.1.-). Catalysed by dihydrolipoyl dehydrogenase: lpdC (MP11Mi_18330).
* Crotonoyl-CoA => (S)-3-Hydroxybutanoyl-CoA. (S)-3-Hydroxybutanoyl-CoA <=> Crotonoyl-CoA + H2O (R03026, EC 4.2.1.17). Catalysed by 3-hydroxyacyl-CoA dehydrogenase / enoyl-CoA hydratase / 3-hydroxybutyryl-CoA epimerase: fadJ_2 (MP11Mi_11090).
* (S)-3-Hydroxybutanoyl-CoA => Acetoacetyl-CoA. (S)-3-Hydroxybutanoyl-CoA + NAD+ <=> Acetoacetyl-CoA + NADH + H+ (R01975, EC 1.1.1.35). Catalysed by 3-hydroxyacyl-CoA dehydrogenase / enoyl-CoA hydratase / 3-hydroxybutyryl-CoA epimerase: fadJ_2.
